A KEGG organism pathway
Organism: Thermatribacter velox (Prokaryotes > Bacteria > Atribacterota > Thermatribacter)
Genes are placed on KEGG's reference pathway by orthology. The organism may not use every step.
Only part of this genome's gene assignments is listed here.

## Genes
- rpoB (QBE54_02845): DNA-directed RNA polymerase subunit beta [K03043; EC 2.7.7.6]
- rpoC (QBE54_02850): DNA-directed RNA polymerase subunit beta' [K03046; EC 2.7.7.6]
- rpoZ (QBE54_06160): DNA-directed RNA polymerase subunit omega [K03060; EC 2.7.7.6]

This pathway is RNA polymerase - Thermatribacter velox.
KEGG pathway tvx03020
Class: Genetic Information Processing > Transcription
